A KEGG organism pathway
Organism: Capnocytophaga canimorsus (Prokaryotes > Bacteria > Bacteroidota > Capnocytophaga)
The steps and any description are KEGG's general ones. This genome's genes are matched to them by orthology.

## Reaction sequence 1
Step 1: Pimeloyl-[acyl-carrier protein] => 8-Amino-7-oxononanoate. Pimeloyl-[acyl-carrier protein] + L-Alanine <=> 8-Amino-7-oxononanoate + Acyl-carrier protein + CO2 (R10124, EC 2.3.1.47). Catalysed by 8-amino-7-oxononanoate synthase: Ccan_15820.
Step 2: New starting compound: Pimeloyl-CoA => 8-Amino-7-oxononanoate. Pimeloyl-CoA + L-Alanine <=> 8-Amino-7-oxononanoate + CoA + CO2 (R03210, EC 2.3.1.47). Catalysed by 8-amino-7-oxononanoate synthase: Ccan_15820.
Step 3: 8-Amino-7-oxononanoate => 7,8-Diaminononanoate. S-Adenosyl-L-methionine + 8-Amino-7-oxononanoate <=> S-Adenosyl-4-methylthio-2-oxobutanoate + 7,8-Diaminononanoate (R03231, EC 2.6.1.62). Catalysed by adenosylmethionine---8-amino-7-oxononanoate aminotransferase: Ccan_09870.
Step 4: 7,8-Diaminononanoate => Dethiobiotin. ATP + 7,8-Diaminononanoate + CO2 <=> ADP + Orthophosphate + Dethiobiotin (R03182, EC 6.3.3.3). Catalysed by dethiobiotin synthetase: Ccan_15840.
Step 5: Dethiobiotin => Biotin. Dethiobiotin + Sulfur donor + 2 S-Adenosyl-L-methionine + 2 e- + 2 H+ <=> Biotin + 2 L-Methionine + 2 5'-Deoxyadenosine (R01078, EC 2.8.1.6). Catalysed by biotin synthase: Ccan_23680.

## Further reactions
Malonyl-[acp] methyl ester => 3-Ketoglutaryl-[acp] methyl ester. Malonyl-[acp] methyl ester + Malonyl-[acyl-carrier protein] <=> 3-Ketoglutaryl-[acp] methyl ester + CO2 + Acyl-carrier protein (R10115, EC 2.3.1.179). Catalysed by 3-oxoacyl-[acyl-carrier-protein] synthase II: Ccan_02760, Ccan_01540.
3-Ketoglutaryl-[acp] methyl ester => 3-Hydroxyglutaryl-[acp] methyl ester. 3-Ketoglutaryl-[acp] methyl ester + NADPH + H+ <=> 3-Hydroxyglutaryl-[acp] methyl ester + NADP+ (R10116, EC 1.1.1.100). Catalysed by 3-oxoacyl-[acyl-carrier protein] reductase: Ccan_14700.
Glutaryl-[acp] methyl ester => 3-Ketopimeloyl-[acp] methyl ester. Glutaryl-[acp] methyl ester + Malonyl-[acyl-carrier protein] <=> 3-Ketopimeloyl-[acp] methyl ester + CO2 + Acyl-carrier protein (R10119, EC 2.3.1.179). Catalysed by 3-oxoacyl-[acyl-carrier-protein] synthase II: Ccan_02760, Ccan_01540.
3-Ketopimeloyl-[acp] methyl ester => 3-Hydroxypimeloyl-[acp] methyl ester. 3-Ketopimeloyl-[acp] methyl ester + NADPH + H+ <=> 3-Hydroxypimeloyl-[acp] methyl ester + NADP+ (R10120, EC 1.1.1.100). Catalysed by 3-oxoacyl-[acyl-carrier protein] reductase: Ccan_14700.
8-Amino-7-(carboxyamino)nonanoate => Dethiobiotin. 8-Amino-7-(carboxyamino)nonanoate + ATP <=> Dethiobiotin + ADP + Orthophosphate (R12934, EC 6.3.3.3). Catalysed by dethiobiotin synthetase: Ccan_15840.
Biotin => Biotinyl-5'-AMP. ATP + Biotin <=> Diphosphate + Biotinyl-5'-AMP (R01074, EC 6.3.4.15). Catalysed by BirA family transcriptional regulator, biotin operon repressor / biotin---[acetyl-CoA-carboxylase] ligase: Ccan_07240.
Biotinyl-5'-AMP => Holo-[carboxylase]. Biotinyl-5'-AMP + Apo-[carboxylase] <=> AMP + Holo-[carboxylase] (R05145, EC 6.3.4.15). Catalysed by BirA family transcriptional regulator, biotin operon repressor / biotin---[acetyl-CoA-carboxylase] ligase: Ccan_07240.

## Compounds on the reference map, across all species
L-Lysine; Urea; Biotin; 7,8-Diaminononanoate; Pimeloyl-CoA; 8-Amino-7-oxononanoate; Malonyl-[acyl-carrier protein]; Biotinyl-CoA; Dethiobiotin; Pimelate; Biocytin; Biotinyl-5'-AMP; Holo-[carboxylase]; Malonyl-[acp] methyl ester; Pimeloyl-[acyl-carrier protein]; Pimeloyl-[acyl-carrier protein] methyl ester; 3-Ketoglutaryl-[acp] methyl ester; 3-Hydroxyglutaryl-[acp] methyl ester; Enoylglutaryl-[acp] methyl ester; Glutaryl-[acp] methyl ester; 3-Ketopimeloyl-[acp] methyl ester; 3-Hydroxypimeloyl-[acp] methyl ester; Enoylpimeloyl-[acp] methyl ester; Bisnorbiotin; Tetranorbiotin; Biotin sulfoxide; Biotin sulfone; Long-chain acyl-[acyl-carrier protein]

The pathway described above: Biotin metabolism - Capnocytophaga canimorsus
KEGG pathway ccm00780
Class: Metabolism > Metabolism of cofactors and vitamins

Biotin (vitamin H or vitamin B7) is the essential cofactor of biotin-dependent carboxylases, such as pyruvate carboxylase and acetyl-CoA carboxylase. Mammals cannot synthesize biotin, while in bacteria, fungi, and plants it is synthesized from pimelate thioester through different pathways. In E. coli and many organisms, pimelate thioester is derived from malonyl-ACP. The pathway starts with the methylation to malonyl-ACP methyl ester, followed by the fatty acid chain elongation cycle to form pimeloyl-ACP methyl ester, which is then demethylated to form pimeloyl-ACP. Pimeloyl-ACP is converted to biotin through the final four steps in the biotin bicyclic ring assembly, which are conserved among biotin-producing organisms. In B. subtilis, biotin is derived from pimeloyl-ACP formed by oxidative cleavage of long-chain acyl-ACPs. Some bacteria synthesize biotin from pimeloyl-CoA derived from pimelate. Biotin is covalently attached to biotin-dependent carboxylase by biotin protein ligase, also known as holocarboxylase synthase in mammals, to form an active holocarboxylase. After degradation of the biotinylated carboxylase into biocytin, it is further degraded by biotinidase to release free biotin, which is recycled in holocarboxylase synthesis. Biotin is catabolized by beta-oxidation of the valeric acid side chain or oxidation of sulfur in the heterocyclic ring.

## Modules complete in this genome
Biotin biosynthesis, pimeloyl-ACP/CoA => biotin (M00123)
